Pathway: Pentose phosphate pathway - Pseudalgibacter alginicilyticus
KEGG pathway ahz00030
Organism: Pseudalgibacter alginicilyticus (Prokaryotes > Bacteria > Bacteroidota > Pseudalgibacter)
Genes are placed on KEGG's reference pathway by orthology. The organism may not use every step.
Class: Metabolism > Carbohydrate metabolism

[Pentose phosphate pathway, non-oxidative phase, fructose-6P => ribose-5P (module M00007, complete in this genome)]
1. D-Fructose 6-phosphate + D-Glyceraldehyde 3-phosphate <=> D-Erythrose 4-phosphate + D-Xylulose 5-phosphate (R01067, EC 2.2.1.1). Catalysed by transketolase: APS56_00565.
2. D-Erythrose 4-phosphate + D-Fructose 6-phosphate <=> Sedoheptulose 7-phosphate + D-Glyceraldehyde 3-phosphate. Sedoheptulose 7-phosphate + D-Glyceraldehyde 3-phosphate <=> D-Erythrose 4-phosphate + D-Fructose 6-phosphate (R08575, EC 2.2.1.2). Catalysed by transaldolase: APS56_00570.
3. Sedoheptulose 7-phosphate + D-Glyceraldehyde 3-phosphate <=> D-Ribose 5-phosphate + D-Xylulose 5-phosphate (R01641, EC 2.2.1.1). Catalysed by transketolase: APS56_00565.
4. D-Xylulose 5-phosphate <=> D-Ribulose 5-phosphate. D-Ribulose 5-phosphate <=> D-Xylulose 5-phosphate (R01529, EC 5.1.3.1). Catalysed by ribulose-phosphate 3-epimerase: APS56_08405.
5. D-Ribulose 5-phosphate <=> D-Ribose 5-phosphate. D-Ribose 5-phosphate <=> D-Ribulose 5-phosphate (R01056, EC 5.3.1.6). Catalysed by ribose 5-phosphate isomerase B: APS56_10965.

[Pentose phosphate pathway (Pentose phosphate cycle) (module M00004, partly present)]
1. beta-D-Glucose 6-phosphate => D-Glucono-1,5-lactone 6-phosphate. Reaction R02736 or R10907. No gene is listed for this step.
2. D-Glucono-1,5-lactone 6-phosphate => 6-Phospho-D-gluconate. D-Glucono-1,5-lactone 6-phosphate + H2O <=> 6-Phospho-D-gluconate (R02035, EC 3.1.1.31). Catalysed by 6-phosphogluconolactonase: APS56_12550.
3. 6-Phospho-D-gluconate => D-Ribulose 5-phosphate. 6-Phospho-D-gluconate + NADP+ <=> D-Ribulose 5-phosphate + CO2 + NADPH + H+ (R01528, EC 1.1.1.44). Catalysed by 6-phosphogluconate dehydrogenase: APS56_15100. Alternatively: 6-Phospho-D-gluconate + NAD+ <=> D-Ribulose 5-phosphate + CO2 + NADH + H+ (R10221, EC 1.1.1.343). Catalysed by 6-phosphogluconate dehydrogenase: APS56_15100.
4. D-Ribulose 5-phosphate <=> D-Xylulose 5-phosphate. Reaction R01529 (APS56_08405), as in step 4 of module M00007.
5. From the product of step 3: D-Ribulose 5-phosphate <=> D-Ribose 5-phosphate. Reaction R01056 (APS56_10965), as in step 5 of module M00007.
6. D-Ribose 5-phosphate + D-Xylulose 5-phosphate <=> Sedoheptulose 7-phosphate + D-Glyceraldehyde 3-phosphate. Reaction R01641 (APS56_00565), as in step 3 of module M00007.
7. Sedoheptulose 7-phosphate + D-Glyceraldehyde 3-phosphate <=> D-Erythrose 4-phosphate + D-Fructose 6-phosphate. Reaction R08575 (APS56_00570), as in step 2 of module M00007.
8. D-Erythrose 4-phosphate + D-Xylulose 5-phosphate <=> D-Fructose 6-phosphate + D-Glyceraldehyde 3-phosphate. Reaction R01067 (APS56_00565), as in step 1 of module M00007.
9. D-Fructose 6-phosphate <=> alpha-D-Glucose 6-phosphate. alpha-D-Glucose 6-phosphate <=> D-Fructose 6-phosphate (R13199, EC 5.3.1.9). Catalysed by glucose-6-phosphate isomerase: pgi (APS56_12155).
10. alpha-D-Glucose 6-phosphate <=> beta-D-Glucose 6-phosphate (R02739, EC 5.3.1.9). Catalysed by glucose-6-phosphate isomerase: pgi.

[Formaldehyde assimilation, ribulose monophosphate pathway (module M00345, partly present)]
1. D-Ribulose 5-phosphate + Formaldehyde <=> D-arabino-Hex-3-ulose 6-phosphate. Reaction R05338. No gene is listed for this step.
2. D-arabino-Hex-3-ulose 6-phosphate <=> D-Fructose 6-phosphate. Reaction R05339. No gene is listed for this step.
3. D-Fructose 6-phosphate => D-Fructose 1,6-bisphosphate. ATP + D-Fructose 6-phosphate <=> ADP + D-Fructose 1,6-bisphosphate (R00756, EC 2.7.1.11). Catalysed by 6-phosphofructokinase 1: APS56_02875.
4. D-Fructose 1,6-bisphosphate <=> D-Glyceraldehyde 3-phosphate. D-Fructose 1,6-bisphosphate <=> Glycerone phosphate + D-Glyceraldehyde 3-phosphate (R01068, EC 4.1.2.13). Catalysed by fructose-bisphosphate aldolase, class II: APS56_14320.

[Further reactions]
  2-Dehydro-3-deoxy-6-phospho-D-gluconate <=> D-Glyceraldehyde 3-phosphate + Pyruvate (R05605, EC 4.1.2.14). Catalysed by 2-dehydro-3-deoxyphosphogluconate aldolase / (4S)-4-hydroxy-2-oxoglutarate aldolase: APS56_00525.
  D-Ribose 5-phosphate <=> 5-Phospho-alpha-D-ribose 1-diphosphate. ATP + D-Ribose 5-phosphate <=> AMP + 5-Phospho-alpha-D-ribose 1-diphosphate (R01049, EC 2.7.6.1). Catalysed by ribose-phosphate pyrophosphokinase: APS56_09615.
  2-Dehydro-3-deoxy-D-gluconate => 2-Dehydro-3-deoxy-6-phospho-D-gluconate. ATP + 2-Dehydro-3-deoxy-D-gluconate <=> ADP + 2-Dehydro-3-deoxy-6-phospho-D-gluconate (R01541, EC 2.7.1.45). Catalysed by 2-dehydro-3-deoxygluconokinase: APS56_00530, APS56_03680.
  D-Glyceraldehyde 3-phosphate => 3-Phospho-D-glycerate. D-Glyceraldehyde 3-phosphate + NADP+ + H2O <=> 3-Phospho-D-glycerate + NADPH + H+ (R01058, EC 1.2.1.9). Catalysed by glyceraldehyde-3-phosphate dehydrogenase (NADP+): APS56_08745.
  D-Fructose 1,6-bisphosphate => D-Fructose 6-phosphate. D-Fructose 1,6-bisphosphate + H2O <=> D-Fructose 6-phosphate + Orthophosphate (R00762, EC 3.1.3.11). Catalysed by fructose-1,6-bisphosphatase I: APS56_09495.
  alpha-D-Glucose 6-phosphate <=> beta-D-Fructose 6-phosphate (R02740, EC 5.3.1.9). Catalysed by glucose-6-phosphate isomerase: pgi.
  alpha-D-Ribose 1-phosphate <=> D-Ribose 5-phosphate (R01057, EC 5.4.2.2). Catalysed by phosphoglucomutase: APS56_15200.
  2-Deoxy-D-ribose 5-phosphate <=> D-Glyceraldehyde 3-phosphate. 2-Deoxy-D-ribose 5-phosphate <=> D-Glyceraldehyde 3-phosphate + Acetaldehyde (R01066, EC 4.1.2.4). Catalysed by deoxyribose-phosphate aldolase: APS56_03720.

[Modules complete in this genome]
  PRPP biosynthesis, ribose-5P => PRPP (M00005)
  Pentose phosphate pathway, non-oxidative phase, fructose-6P => ribose-5P (M00007)
  Galacturonate degradation, bacteria, galacturonate => pyruvate + glyceraldehyde-3P (M00631)
